# Protein biosynthesis > mRNA quality control > NMD Nonsense-Mediated Decay > SMG1C protein kinase complex > component SMG8

Organism: Lolium perenne
Source: MapMan bin assignment (PLAZA 5.0)

Genes assigned to this bin (1):
- V3.Lp_chr6_0G19020

Identifier: 17.3.2.2.2
Parent bin: Protein biosynthesis > mRNA quality control > NMD Nonsense-Mediated Decay > SMG1C protein kinase complex
